Pathway: Caprolactam degradation - Luteipulveratus mongoliensis
KEGG pathway lmoi00930
Organism: Luteipulveratus mongoliensis (Prokaryotes > Bacteria > Actinomycetota > Luteipulveratus)
Derived from the reference map by orthology, which does not show that the pathway is active here.
Class: Metabolism > Xenobiotics biodegradation and metabolism

Reactions
- epsilon-Caprolactone => 6-Hydroxyhexanoic acid. epsilon-Caprolactone + H2O <=> 6-Hydroxyhexanoic acid (R03751, EC 3.1.1.17, 3.1.1.83). Catalysed by gluconolactonase: VV02_03525; epsilon-lactone hydrolase: VV02_08280, VV02_16325.
- Adipate semialdehyde => Adipate. Adipate semialdehyde + NADP+ + H2O <=> Adipate + NADPH + H+ (R05099, EC 1.2.1.4). Catalysed by NADP-dependent aldehyde dehydrogenase: VV02_11040.
- 5-Carboxy-2-pentenoyl-CoA => (3S)-3-Hydroxyadipyl-CoA. 5-Carboxy-2-pentenoyl-CoA + H2O <=> (3S)-3-Hydroxyadipyl-CoA (R06942, EC 4.2.1.17). Catalysed by enoyl-CoA hydratase: VV02_19145; 3-hydroxyacyl-CoA dehydrogenase / enoyl-CoA hydratase / 3-hydroxybutyryl-CoA epimerase: VV02_00105.
- (3S)-3-Hydroxyadipyl-CoA => 3-Oxoadipyl-CoA. (3S)-3-Hydroxyadipyl-CoA + NAD+ <=> 3-Oxoadipyl-CoA + NADH + H+ (R06941, EC 1.1.1.35). Catalysed by 3-hydroxyacyl-CoA dehydrogenase / enoyl-CoA hydratase / 3-hydroxybutyryl-CoA epimerase: VV02_00105.
- Cyclohexane => Cyclohexanol. Cyclohexane + Oxygen + NADH + H+ <=> Cyclohexanol + NAD+ + H2O (R06945, EC 1.14.15.3). Catalysed by alkane 1-monooxygenase: VV02_18530.
